Nucleotide salvage pathway in Enterococcus hirae ATCC 9790
Subsystem of AGORA2 Enterococcus hirae ATCC 9790, a genome-scale metabolic model of Enterococcus hirae ATCC 9790, version 2.01. It holds 4 reactions and 4 genes.

1. Adenine Phosphoribosyltransferase (ADPT), EC 2.4.2.7, 2.4.2.8
   Adenine + 5-Phospho-alpha-D-ribose 1-diphosphate → AMP + Diphosphate  (cytosol)
   Genes: g.27747.CDS.2423

2. Guanine Phosphoribosyltransferase (GUAPRT), EC 2.4.2.22, 2.4.2.7, 2.4.2.8
   Guanine + 5-Phospho-alpha-D-ribose 1-diphosphate → GMP + Diphosphate  (cytosol)
   Genes: g.27747.CDS.1547

3. Hypoxanthine Phosphoribosyltransferase (Hypoxanthine) (HXPRT), EC 2.4.2.8
   Hypoxanthine + 5-Phospho-alpha-D-ribose 1-diphosphate → IMP + Diphosphate  (cytosol)
   Genes: g.27747.CDS.1547

4. uracil phosphoribosyltransferase (UPPRT), EC 2.4.2.9
   5-Phospho-alpha-D-ribose 1-diphosphate + uracil → Diphosphate + UMP  (cytosol)
   Genes: g.27747.CDS.2749 and (g.27747.CDS.306 or g.27747.CDS.2749)